ecModel_batch_curated (Yeast-Species-GEMs, ec_Zygosaccharomyces_rouxii_GEM): Cysteine and methionine metabolism
Organism: Zygosaccharomyces rouxii
67 reactions and 31 genes.

1. cysteine synthase, EC 2.5.1.47, 2.5.1.49
   hydrogen sulfide + O-acetyl-L-serine => acetate + H+ + L-cysteine  (cytoplasm)
   Genes: C5E1M5_ZYGRC

2. cystathionine gamma-synthase, EC 2.5.1.48
   L-cysteine + O-acetyl-L-homoserine => acetate + H+ + L-cystathionine  (cytoplasm)
   Genes: C5DRG8_ZYGRC

3. cystathionine b-lyase, EC 4.4.1.8
   H2O + L-cystathionine => ammonium + L-homocysteine + pyruvate  (cytoplasm)
   Genes: ZYRO0G19184g [C5E198_ZYGRC]

4. 5-methyltetrahydropteroyltriglutamate-homocysteine S-methyltransferase, EC 2.1.1.14
   5-methyltetrahydropteroyltri-L-glutamic acid + L-homocysteine => L-methionine + tetrahydropteroyltri-L-glutamic acid  (cytoplasm)
   Genes: C5DQU3_ZYGRC

5. methionine adenosyltransferase (No1)
   ATP + H2O + L-methionine + 7.21501e-10 prot_C5DZ08 => diphosphate + phosphate + S-adenosyl-L-methionine  (cytoplasm)
   Genes: C5DZ08_ZYGRC

6. adenosylmethionine decarboxylase (No1)
   H+ + S-adenosyl-L-methionine + 0.0001634 prot_C5DYG3 => CO2 + S-adenosylmethioninamine  (cytoplasm)
   Genes: C5DYG3_ZYGRC

7. spermidine synthase, EC 2.5.1.16
   putrescine + S-adenosylmethioninamine => 5'-S-methyl-5'-thioadenosine + H+ + spermidine  (cytoplasm)
   Genes: C5DUF9_ZYGRC

8. 5'-methylthioadenosine phosphorylase (No1)
   5'-S-methyl-5'-thioadenosine + phosphate + 1.4854e-05 prot_C5DRQ6 => adenine + S-methyl-5-thio-alpha-D-ribose 1-phosphate  (cytoplasm)
   Genes: MEU1 [C5DRQ6_ZYGRC]

9. spermine synthase, EC 2.5.1.22
   S-adenosylmethioninamine + spermidine => 5'-S-methyl-5'-thioadenosine + H+ + spermine  (cytoplasm)
   Genes: C5DYM0_ZYGRC

10. methionine synthase, EC 2.1.1.14
   5-methyltetrahydrofolate + L-homocysteine => H+ + L-methionine + THF  (cytoplasm)
   Genes: C5DQU3_ZYGRC

11. cystathionine beta-synthase (No1)
   L-homocysteine + L-serine + 1.292e-05 prot_C5DZT7 => H2O + L-cystathionine  (cytoplasm)
   Genes: C5DZT7_ZYGRC

12. cystathionine g-lyase, EC 4.4.1.1
   H2O + L-cystathionine => 2-oxobutanoate + ammonium + L-cysteine  (cytoplasm)
   Genes: C5DVD2_ZYGRC

13. gamma-glutamylcysteine synthetase, EC 6.3.2.2
   ATP + L-cysteine + L-glutamate => ADP + H+ + L-gamma-glutamyl-L-cysteine + phosphate  (cytoplasm)
   Genes: C5DX36_ZYGRC

14. glutathione synthetase (No1)
   ATP + L-gamma-glutamyl-L-cysteine + L-glycine + 2.1368e-05 prot_C5DVB6 => ADP + glutathione + H+ + phosphate  (cytoplasm)
   Genes: C5DVB6_ZYGRC

15. O-succinylhomoserine lyase (L-cysteine), EC 4.4.1.1
   L-cysteine + O-succinyl-L-homoserine => H+ + L-cystathionine + succinate  (cytoplasm)
   Genes: C5DRG8_ZYGRC or C5DVD2_ZYGRC

16. O-succinylhomoserine lyase (L-cysteine) (reversible), EC 4.4.1.1
   H+ + L-cystathionine + succinate => L-cysteine + O-succinyl-L-homoserine  (cytoplasm)
   Genes: C5DRG8_ZYGRC or C5DVD2_ZYGRC

17. L-serine deaminase, EC 4.3.1.17, 4.3.1.19
   L-serine => ammonium + pyruvate  (cytoplasm)
   Genes: C5DZ64_ZYGRC or ZYRO0F15774g [C5DYU2_ZYGRC]

18. L-threonine deaminase, EC 4.3.1.17, 4.3.1.19
   L-threonine => 2-oxobutanoate + ammonium  (cytoplasm)
   Genes: C5DZ64_ZYGRC or ZYRO0F15774g [C5DYU2_ZYGRC]

19. 2-oxo-4-methyl-3-carboxypentanoate decarboxylation (No1)
   (2S)-2-isopropyl-3-oxosuccinate + H+ + 2.2474e-07 prot_C5E1Q1 => 4-methyl-2-oxopentanoate + CO2  (cytoplasm)
   Genes: C5E1Q1_ZYGRC

20. leucine transaminase (reversible) (No1)
   4-methyl-2-oxopentanoate + L-glutamate + 2.584e-07 prot_C5E1Q1 => 2-oxoglutarate + L-leucine  (cytoplasm)
   Genes: C5E1Q1_ZYGRC

21. phenylalanine transaminase, EC 2.6.1.39, 2.6.1.57
   2-oxoglutarate + L-phenylalanine => keto-phenylpyruvate + L-glutamate  (cytoplasm)
   Genes: C5DT73_ZYGRC

22. phenylalanine transaminase (reversible), EC 2.6.1.39, 2.6.1.57
   keto-phenylpyruvate + L-glutamate => 2-oxoglutarate + L-phenylalanine  (cytoplasm)
   Genes: C5DT73_ZYGRC

23. tryptophan transaminase, EC 2.6.1.39, 2.6.1.57
   2-oxoglutarate + L-tryptophan => indole-3-pyruvate + L-glutamate  (cytoplasm)
   Genes: C5DT73_ZYGRC

24. 2-aminoadipate transaminase, EC 2.6.1.39, 2.6.1.57, 2.6.1.7
   2-oxoadipic acid + L-glutamate => 2-oxoglutarate + L-2-aminoadipate  (cytoplasm)
   Genes: ZYRO0B11088g [C5DRT1_ZYGRC] or C5DT73_ZYGRC or C5E1F8_ZYGRC

25. 2-aminoadipate transaminase (reversible), EC 2.6.1.39, 2.6.1.57, 2.6.1.7
   2-oxoglutarate + L-2-aminoadipate => 2-oxoadipic acid + L-glutamate  (cytoplasm)
   Genes: ZYRO0B11088g [C5DRT1_ZYGRC] or C5DT73_ZYGRC or C5E1F8_ZYGRC

26. tyrosine transaminase, EC 2.6.1.39, 2.6.1.57
   3-(4-hydroxyphenyl)pyruvate + L-glutamate => 2-oxoglutarate + L-tyrosine  (cytoplasm)
   Genes: C5DT73_ZYGRC

27. tyrosine transaminase (reversible), EC 2.6.1.39, 2.6.1.57
   2-oxoglutarate + L-tyrosine => 3-(4-hydroxyphenyl)pyruvate + L-glutamate  (cytoplasm)
   Genes: C5DT73_ZYGRC

28. aspartate transaminase (reversible) (arm)
   L-glutamate + oxaloacetate => pmet_r_0216_REV  (cytoplasm)
   Genes: C5DRL3_ZYGRC or C5DZC7_ZYGRC

29. aspartate transaminase (reversible) (No1)
   4.8393e-07 prot_C5DRL3 + pmet_r_0216_REV => 2-oxoglutarate + L-aspartate  (cytoplasm)
   Genes: C5DRL3_ZYGRC

30. aspartate transaminase (arm)
   2-oxoglutarate + L-aspartate => pmet_r_0216  (cytoplasm)
   Genes: C5DRL3_ZYGRC or C5DZC7_ZYGRC

31. aspartate transaminase (No1)
   pmet_r_0216 + 8.6266e-07 prot_C5DRL3 => L-glutamate + oxaloacetate  (cytoplasm)
   Genes: C5DRL3_ZYGRC

32. isoleucine transaminase (reversible) (No1)
   (S)-3-methyl-2-oxopentanoate + L-glutamate + 2.584e-07 prot_C5E1Q1 => 2-oxoglutarate + L-isoleucine  (cytoplasm)
   Genes: C5E1Q1_ZYGRC

33. isoleucine transaminase (No1)
   2-oxoglutarate + L-isoleucine + 2.584e-07 prot_C5E1Q1 => (S)-3-methyl-2-oxopentanoate + L-glutamate  (cytoplasm)
   Genes: C5E1Q1_ZYGRC

34. valine transaminase (reversible) (No1)
   3-methyl-2-oxobutanoate + L-glutamate + 2.584e-07 prot_C5E1Q1 => 2-oxoglutarate + L-valine  (cytoplasm)
   Genes: C5E1Q1_ZYGRC

35. L-erythro-4-hydroxyglutamate:2-oxoglutarate aminotransferase (No1)
   2-oxoglutarate + erythro-4-hydroxy-L-glutamic acid + 8.6266e-07 prot_C5DRL3 => 4-hydroxy-2-oxoglutarate + L-glutamate  (cytoplasm)
   Genes: C5DRL3_ZYGRC

36. leucine transaminase (No1)
   2-oxoglutarate + L-leucine + 3.0933e-07 prot_C5E1Q1 => 4-methyl-2-oxopentanoate + L-glutamate  (cytoplasm)
   Genes: C5E1Q1_ZYGRC

37. valine transaminase (No1)
   2-oxoglutarate + L-valine + 2.2474e-07 prot_C5E1Q1 => 3-methyl-2-oxobutanoate + L-glutamate  (cytoplasm)
   Genes: C5E1Q1_ZYGRC

38. malate dehydrogenase, cytoplasmic (reversible) (No1)
   H+ + NADH + oxaloacetate + 6.101e-08 prot_C5DSS7 => (S)-malate + NAD  (cytoplasm)
   Genes: C5DSS7_ZYGRC

39. malate dehydrogenase, cytoplasmic (No1)
   (S)-malate + NAD + 1.5432e-05 prot_C5DSS7 => H+ + NADH + oxaloacetate  (cytoplasm)
   Genes: C5DSS7_ZYGRC

40. aspartate transaminase (No2)
   pmet_r_0216 + 8.6266e-07 prot_C5DZC7 => L-glutamate + oxaloacetate  (cytoplasm)
   Genes: C5DZC7_ZYGRC

41. aspartate kinase (No1)
   ATP + L-aspartate + 1.2237e-06 prot_C5DWQ0 => 4-phospho-L-aspartate + ADP  (cytoplasm)
   Genes: C5DWQ0_ZYGRC

42. aspartate-semialdehyde dehydrogenase, EC 1.2.1.11
   4-phospho-L-aspartate + H+ + NADPH => L-aspartate 4-semialdehyde + NADP(+) + phosphate  (cytoplasm)
   Genes: C5DYK4_ZYGRC

43. homoserine dehydrogenase (NADH), EC 1.1.1.3
   H+ + L-aspartate 4-semialdehyde + NADH => L-homoserine + NAD  (cytoplasm)
   Genes: C5DRI8_ZYGRC

44. homoserine O-trans-acetylase, EC 2.3.1.31
   acetyl-CoA + L-homoserine => CoA + O-acetyl-L-homoserine  (cytoplasm)
   Genes: C5DYZ8_ZYGRC

45. O-acetylhomoserine (thiol)-lyase, EC 2.5.1.47, 2.5.1.49
   methanethiol + O-acetyl-L-homoserine => acetate + H+ + L-methionine  (cytoplasm)
   Genes: C5E1M5_ZYGRC

46. O-acetylhomoserine (thiol)-lyase, EC 2.5.1.47, 2.5.1.49
   hydrogen sulfide + O-acetyl-L-homoserine => acetate + H+ + L-homocysteine  (cytoplasm)
   Genes: C5E1M5_ZYGRC

47. homoserine dehydrogenase (NADP), EC 1.1.1.3
   H+ + L-aspartate 4-semialdehyde + NADPH => L-homoserine + NADP(+)  (cytoplasm)
   Genes: C5DRI8_ZYGRC

48. aspartate transaminase (reversible) (No2)
   4.8393e-07 prot_C5DZC7 + pmet_r_0216_REV => 2-oxoglutarate + L-aspartate  (cytoplasm)
   Genes: C5DZC7_ZYGRC

49. 2-oxo-4-methyl-3-carboxypentanoate decarboxylation (No1)
   (2S)-2-isopropyl-3-oxosuccinate [mitochondrion] + H+ [mitochondrion] + 2.2474e-07 prot_C5E1Q1 [cytoplasm] => 4-methyl-2-oxopentanoate [mitochondrion] + CO2 [mitochondrion]
   Genes: C5E1Q1_ZYGRC

50. leucine transaminase (reversible) (No1)
   4-methyl-2-oxopentanoate [mitochondrion] + L-glutamate [mitochondrion] + 2.584e-07 prot_C5E1Q1 [cytoplasm] => 2-oxoglutarate [mitochondrion] + L-leucine [mitochondrion]
   Genes: C5E1Q1_ZYGRC

51. isoleucine transaminase (No1)
   2-oxoglutarate [mitochondrion] + L-isoleucine [mitochondrion] + 2.584e-07 prot_C5E1Q1 [cytoplasm] => (S)-3-methyl-2-oxopentanoate [mitochondrion] + L-glutamate [mitochondrion]
   Genes: C5E1Q1_ZYGRC

52. isoleucine transaminase (reversible) (No1)
   (S)-3-methyl-2-oxopentanoate [mitochondrion] + L-glutamate [mitochondrion] + 2.584e-07 prot_C5E1Q1 [cytoplasm] => 2-oxoglutarate [mitochondrion] + L-isoleucine [mitochondrion]
   Genes: C5E1Q1_ZYGRC

53. L-erythro-4-hydroxyglutamate:2-oxoglutarate aminotransferase (No1)
   2-oxoglutarate [mitochondrion] + erythro-4-hydroxy-L-glutamic acid [mitochondrion] + 8.6266e-07 prot_C5DZC7 [cytoplasm] => 4-hydroxy-2-oxoglutarate [mitochondrion] + L-glutamate [mitochondrion]
   Genes: C5DZC7_ZYGRC

54. aspartate transaminase (No1)
   L-glutamate [mitochondrion] + oxaloacetate [mitochondrion] + 4.8393e-07 prot_C5DZC7 [cytoplasm] => 2-oxoglutarate [mitochondrion] + L-aspartate [mitochondrion]
   Genes: C5DZC7_ZYGRC

55. leucine transaminase (No1)
   2-oxoglutarate [mitochondrion] + L-leucine [mitochondrion] + 3.0933e-07 prot_C5E1Q1 [cytoplasm] => 4-methyl-2-oxopentanoate [mitochondrion] + L-glutamate [mitochondrion]
   Genes: C5E1Q1_ZYGRC

56. valine transaminase, mitochondiral (reversible) (No1)
   3-methyl-2-oxobutanoate [mitochondrion] + L-glutamate [mitochondrion] + 2.584e-07 prot_C5E1Q1 [cytoplasm] => 2-oxoglutarate [mitochondrion] + L-valine [mitochondrion]
   Genes: C5E1Q1_ZYGRC

57. valine transaminase, mitochondiral (No1)
   2-oxoglutarate [mitochondrion] + L-valine [mitochondrion] + 2.2474e-07 prot_C5E1Q1 [cytoplasm] => 3-methyl-2-oxobutanoate [mitochondrion] + L-glutamate [mitochondrion]
   Genes: C5E1Q1_ZYGRC

58. adenosylhomocysteinase (No1)
   H2O + S-adenosyl-L-homocysteine + 0.00035162 prot_C5E4V4 => adenosine + L-homocysteine  (cytoplasm)
   Genes: C5E4V4_ZYGRC

59. purine-nucleoside phosphorylase (No1)
   nicotinamide ribose + phosphate + 4.9603e-06 prot_C5DRQ6 + 4.9603e-06 prot_C5DW38 + 4.9603e-06 prot_C5DYA3 => alpha-D-ribose 1-phosphate(2-) + H+ + nicotinamide  (cytoplasm)
   Genes: C5DW38_ZYGRC and MEU1 [C5DRQ6_ZYGRC] and C5DYA3_ZYGRC

60. malate dehydrogenase, peroxisomal, EC 1.1.1.37
   (S)-malate + NAD => H+ + NADH + oxaloacetate  (peroxisome)
   Genes: C5DQ43_ZYGRC

61. malate dehydrogenase, peroxisomal (reversible), EC 1.1.1.37
   H+ + NADH + oxaloacetate => (S)-malate + NAD  (peroxisome)
   Genes: C5DQ43_ZYGRC

62. aspartate transaminase (reversible) (No1)
   L-glutamate [peroxisome] + oxaloacetate [peroxisome] + 4.8393e-07 prot_C5DRL3 [cytoplasm] => 2-oxoglutarate [peroxisome] + L-aspartate [peroxisome]
   Genes: C5DRL3_ZYGRC

63. aspartate transaminase (No1)
   2-oxoglutarate [peroxisome] + L-aspartate [peroxisome] + 8.6266e-07 prot_C5DRL3 [cytoplasm] => L-glutamate [peroxisome] + oxaloacetate [peroxisome]
   Genes: C5DRL3_ZYGRC

64. tyrosine transaminase (No1)
   3-(4-hydroxyphenyl)pyruvate [peroxisome] + L-glutamate [peroxisome] + 1.9841e-05 prot_C5DRL3 [cytoplasm] => 2-oxoglutarate [peroxisome] + L-tyrosine [peroxisome]
   Genes: C5DRL3_ZYGRC

65. L-erythro-4-hydroxyglutamate:2-oxoglutarate aminotransferase (No1)
   2-oxoglutarate [peroxisome] + erythro-4-hydroxy-L-glutamic acid [peroxisome] + 8.6266e-07 prot_C5DRL3 [cytoplasm] => 4-hydroxy-2-oxoglutarate [peroxisome] + L-glutamate [peroxisome]
   Genes: C5DRL3_ZYGRC

66. malate dehydrogenase (No1)
   (S)-malate [mitochondrion] + NAD [mitochondrion] + 1.5432e-05 prot_C5E3W9 [cytoplasm] => H+ [mitochondrion] + NADH [mitochondrion] + oxaloacetate [mitochondrion]
   Genes: C5E3W9_ZYGRC

67. malate dehydrogenase (reversible) (No1)
   H+ [mitochondrion] + NADH [mitochondrion] + oxaloacetate [mitochondrion] + 6.101e-08 prot_C5E3W9 [cytoplasm] => (S)-malate [mitochondrion] + NAD [mitochondrion]
   Genes: C5E3W9_ZYGRC

Genes: ZYRO0B11088g, C5DT73_ZYGRC, C5E1F8_ZYGRC, C5DQU3_ZYGRC, C5DYK4_ZYGRC, ZYRO0G19184g, C5DVD2_ZYGRC, C5DRG8_ZYGRC, C5E1M5_ZYGRC, C5DX36_ZYGRC, C5DRI8_ZYGRC, C5DYZ8_ZYGRC, C5DZ64_ZYGRC, ZYRO0F15774g, C5DQ43_ZYGRC, C5DUF9_ZYGRC, C5DYM0_ZYGRC, C5E1Q1_ZYGRC, MEU1, C5E4V4_ZYGRC, C5DYG3_ZYGRC, C5DWQ0_ZYGRC, C5DRL3_ZYGRC, C5DZC7_ZYGRC, C5DZT7_ZYGRC, C5DVB6_ZYGRC, C5E3W9_ZYGRC, C5DSS7_ZYGRC, C5DZ08_ZYGRC, C5DW38_ZYGRC, C5DYA3_ZYGRC